Tetrahydrofolate biosynthesis in Leptospira kirschneri str. 200802841

Class: Cofactor biosynthesis. Proteins placed by automatic annotation (unreviewed entries).

Sub-pathway: 7,8-dihydrofolate from 2-amino-4-hydroxy-6-hydroxymethyl-7,8-dihydropteridine diphosphate and 4-aminobenzoate
Step 1 of 2: dihydropteroate synthase (EC 2.5.1.15). Genes: folP (LEP1GSC131_3909, A0A828Y637)
  (7,8-dihydropterin-6-yl)methyl diphosphate + 4-aminobenzoate = 7,8-dihydropteroate + diphosphate [RHEA:19949]

Not placed at a step:
Other members. Genes: folK (LEP1GSC131_4328, A0A828XYA3)
